# Bacterial chemotaxis - Sulfurimonas autotrophica
KEGG pathway sua02030
Organism: Sulfurimonas autotrophica (Prokaryotes > Bacteria > Campylobacterota > Sulfurimonas)
Derived from the reference map by orthology, which does not show that the pathway is active here.
Class: Cellular Processes > Cell motility

## Interactions and regulation (reference wiring, genes placed by orthology)
  Key: -> activation, -| inhibition, => induced expression, =| repressed expression, --- binding, -+- dissociation, ..> indirect effect, -/- lost interaction, ... state change.
  Saut_0980 [cheA]/Saut_0625 [cheA] -> Saut_0982 [cheY]/Saut_1733 [cheY]/Saut_2160 [cheY]; Saut_0973 [cheB]/Saut_0068 [cheBR]; Saut_1373 [cheV]/Saut_0976 [cheV]/Saut_0624 [cheV] (phosphorylation)
  Saut_0973 [cheB]/Saut_0068 [cheBR] -> Saut_0978 [mcp] group (Saut_0978 [mcp], Saut_0016 [mcp], Saut_0077 [mcp], Saut_1223 [mcp], Saut_0610 [mcp]) (demethylation, inhibition)
  Saut_0978 [mcp] group -> the complex of Saut_0977 [cheW]/Saut_0626 [cheW] + Saut_0980 [cheA]/Saut_0625 [cheA]
  Saut_0982 [cheY]/Saut_1733 [cheY]/Saut_2160 [cheY] ..> the complex of Saut_1060 [fliN]/Saut_0718 [fliN] + Saut_0717 [fliM] + Saut_1646 [fliG]
  Saut_0982 [cheY]/Saut_1733 [cheY]/Saut_2160 [cheY] -+- Saut_2161 [cheC]
  the complex of Saut_1060 [fliN]/Saut_0718 [fliN] + Saut_0717 [fliM] + Saut_1646 [fliG] ..> the complex of Saut_1273 [motA] + Saut_1272 [motB]
  Saut_0975 [cheR]/Saut_0068 [cheBR] -> Saut_0978 [mcp] group (methylation, inhibition)
  Saut_1060 [fliN]/Saut_0718 [fliN] -| Saut_0982 [cheY]/Saut_1733 [cheY]/Saut_2160 [cheY] (dephosphorylation)

## Genes
  Saut_0978: methyl-accepting chemotaxis sensory transducer [K03406]
  Saut_0016: methyl-accepting chemotaxis sensory transducer [K03406]
  Saut_0077: methyl-accepting chemotaxis sensory transducer [K03406]
  Saut_1223: methyl-accepting chemotaxis sensory transducer [K03406]
  Saut_0610: methyl-accepting chemotaxis sensory transducer [K03406]
  Saut_0980: CheA signal transduction histidine kinase [K03407; EC 2.7.13.3]
  Saut_0625: CheA signal transduction histidine kinase [K03407; EC 2.7.13.3]
  Saut_0977: CheW protein [K03408]
  Saut_0626: CheW protein [K03408]
  Saut_0982: response regulator receiver protein [K03413]
  Saut_1733: response regulator receiver protein [K03413]
  Saut_2160: response regulator receiver protein [K03413]
  Saut_2161: CheC, inhibitor of MCP methylation [K03410]
  Saut_0973: response regulator receiver modulated CheB methylesterase [K03412; EC 3.1.1.61, 3.5.1.44]
  Saut_0068: signal transduction histidine kinase with CheB and CheR activity [K13924; EC 2.1.1.80, 3.1.1.61]
  Saut_1373: response regulator receiver modulated CheW protein [K03415]
  Saut_0976: response regulator receiver modulated CheW protein [K03415]
  Saut_0624: response regulator receiver modulated CheW protein [K03415]
  Saut_0975: MCP methyltransferase, CheR-type [K00575; EC 2.1.1.80]
  Saut_1646: flagellar motor switch protein FliG [K02410]
  Saut_0717: flagellar motor switch protein FliM [K02416]
  Saut_1060: flagellar motor switch protein FliN [K02417]
  Saut_0718: flagellar motor switch protein FliN [K02417]
  Saut_1273: MotA/TolQ/ExbB proton channel [K02556]
  Saut_1272: OmpA/MotB domain protein [K02557]
